Organism: Leifsonia tongyongensis. Proteins placed by automatic annotation (unreviewed entries).

Member: 6-carboxytetrahydropterin synthase (EC 4.1.2.50). Genes: G3T36_00615 (A0A6L9XSJ7)
  7,8-dihydroneopterin 3'-triphosphate + H2O = 6-carboxy-5,6,7,8-tetrahydropterin + triphosphate + acetaldehyde + 2 H(+) [RHEA:27966]

Pathway: 7-cyano-7-deazaguanine biosynthesis (purine metabolism) in Leifsonia tongyongensis.
